Organism: Phycicoccus duodecadis. Proteins placed by automatic annotation (unreviewed entries).

Sub-pathway: (S)-dihydroorotate from bicarbonate
Step 1 of 3: carbamoyl-phosphate synthase (glutamine-hydrolyzing) (EC 6.3.5.5); glutaminase (EC 3.5.1.2). Genes: carA (ATL31_3210, A0A2N3YNC5)
  hydrogencarbonate + L-glutamine + 2 ATP + H2O = carbamoyl phosphate + L-glutamate + 2 ADP + phosphate + 2 H(+) [RHEA:18633]
  L-glutamine + H2O = L-glutamate + NH4(+) [RHEA:15889]
Step 1 of 3: carbamoyl-phosphate synthase (glutamine-hydrolyzing) (EC 6.3.5.5); carbamoyl-phosphate synthase (ammonia) (EC 6.3.4.16). Genes: carB (ATL31_3211, A0A2N3YNA8)
  hydrogencarbonate + L-glutamine + 2 ATP + H2O = carbamoyl phosphate + L-glutamate + 2 ADP + phosphate + 2 H(+) [RHEA:18633]
  hydrogencarbonate + NH4(+) + 2 ATP = carbamoyl phosphate + 2 ADP + phosphate + 2 H(+) [RHEA:18029]
Step 2 of 3: aspartate carbamoyltransferase (EC 2.1.3.2). Genes: pyrB (ATL31_3208, A0A2N3YNA3)
  carbamoyl phosphate + L-aspartate = N-carbamoyl-L-aspartate + phosphate + H(+) [RHEA:20013]
Step 3 of 3: dihydroorotase (EC 3.5.2.3). Genes: pyrC (ATL31_3209, A0A2N3YNE1)
  (S)-dihydroorotate + H2O = N-carbamoyl-L-aspartate + H(+) [RHEA:24296]

Sub-pathway: UMP from orotate
Step 1 of 2: orotate phosphoribosyltransferase (EC 2.4.2.10). Genes: pyrE (ATL31_2531, A0A2N3YLE8)
  orotidine 5'-phosphate + diphosphate = orotate + 5-phospho-alpha-D-ribose 1-diphosphate [RHEA:10380]
Step 2 of 2: orotidine-5'-phosphate decarboxylase (EC 4.1.1.23). Genes: pyrF (ATL31_3214, A0A2N3YNF1)
  orotidine 5'-phosphate + H(+) = UMP + CO2 [RHEA:11596]

Not placed at a step:
Member. Genes: pyrD (ATL31_3213, A0A2N3YND3)
  (S)-dihydroorotate + A = orotate + AH2 [RHEA:18073]

Pathway: UMP biosynthesis via de novo pathway (pyrimidine metabolism) in Phycicoccus duodecadis.
